dTMP de novo biosynthesis (mitochondrial)

Organism: Elaeis guineensis
Source: OilpalmCyc enzyme list, placed on PMN pathways by enzyme name (computationally predicted pathway/genome database)

Steps:
1. a 7,8-dihydrofolate + NADPH + H+ => a tetrahydrofolate + NADP+ (EC 1.5.1.3; DIHYDROFOLATEREDUCT-RXN)
   enzyme: dihydrofolate reductase, encoded by p5.00_sc00127_p0043, p5.00_sc00031_p0058, p5.00_sc01284_p0001
   follows step 3
2. L-serine + a tetrahydrofolate <=> glycine + a 5,10-methylenetetrahydrofolate + H2O (EC 2.1.2.1; GLYOHMETRANS-RXN)
   enzyme: 5,10-methylenetetrahydrofolate:glycine hydroxymethyltransferase, encoded by p5.00_sc00045_p0147, p5.00_sc00051_p0023, p5.00_sc00012_p0203, p5.00_sc00230_p0012, p5.00_sc00082_p0042, p5.00_sc00716_p0003
3. a 5,10-methylenetetrahydrofolate + dUMP => dTMP + a 7,8-dihydrofolate (EC 2.1.1.45; THYMIDYLATESYN-RXN)
   enzyme: thymidylate synthase, encoded by p5.00_sc00127_p0043, p5.00_sc00031_p0058

Genes (9): p5.00_sc00127_p0043, p5.00_sc00031_p0058, p5.00_sc01284_p0001, p5.00_sc00045_p0147, p5.00_sc00051_p0023, p5.00_sc00012_p0203, p5.00_sc00230_p0012, p5.00_sc00082_p0042, p5.00_sc00716_p0003

Identifier: PWY66-385
Pathway class: Nucleoside and Nucleotide Biosynthesis
Evidence in the reference record: computational
